Organism: Homo sapiens
Category: Disease

Summary:
Saccharopinuria (also known as: saccharopinemia, saccharopine dehydrogenase deficiency, and alpha-aminoadipic semialdehyde synthase deficiency) is caused by a partial deficiency of aminoadipic semialdehyde synthase (AASS) enzyme and causes an increase in saccharopine in the urine. Saccharopinuria is another form of hyperlysinemia. AASS has lysine ketoglutarate reductase (LKR) and saccharopine dehydrogenase (SDH) activity. AASS acts in the first 2 steps in lysine degradation. A defect in this enzyme results in accumulation of citrulline, lysine and saccharopin in the plasma; lysine in the spinal fluid; and citrulline, lysine and saccharopine in the urine. Symptoms include growth and mental retardation.

Reactions among these elements:
1. L-Pipecolic acid + Oxygen => (S)-2,3,4,5-Tetrahydropiperidine-2-carboxylate + Hydrogen peroxide; catalysed by Peroxisomal sarcosine oxidase (PIPOX)
2. (S)-2,3,4,5-Tetrahydropiperidine-2-carboxylate + Water <=> Allysine
3. Allysine + NAD + Water => Aminoadipic acid + NADH; catalysed by Alpha-aminoadipic semialdehyde dehydrogenase (ALDH7A1)
4. Aminoadipic acid + Oxoglutaric acid <=> Oxoadipic acid + L-Glutamic acid; catalysed by Kynurenine/alpha-aminoadipate aminotransferase, mitochondrial (AADAT)
5. Oxoadipic acid + Coenzyme A => Glutaryl-CoA + Carbon dioxide; catalysed by Oxoglutarate dehydrogenase complex (DHTKD1, DLST, DLD)
6. Glutaryl-CoA => Crotonoyl-CoA + Carbon dioxide; catalysed by Glutaryl-CoA dehydrogenase, mitochondrial (GCDH)
7. Oxoadipic acid + Coenzyme A + NAD => Glutaryl-CoA + NADH + Carbon dioxide; catalysed by Oxoglutarate dehydrogenase complex (DHTKD1, DLST, DLD)
8. 3-Hydroxybutyryl-CoA <=> Crotonoyl-CoA + Water; catalysed by Enoyl-CoA hydratase, mitochondrial (ECHS1)
9. 3-Hydroxybutyryl-CoA + NAD => Acetoacetyl-CoA + NADH + Hydrogen Ion; catalysed by Hydroxyacyl-coenzyme A dehydrogenase, mitochondrial (HADH)
10. 2 Acetyl-CoA <=> Acetoacetyl-CoA + Coenzyme A; catalysed by Acetyl-CoA acetyltransferase, mitochondrial (ACAT1)
11. 2 Acetyl-CoA <=> Acetoacetyl-CoA; catalysed by Acetyl-CoA acetyltransferase, mitochondrial (ACAT1)
12. L-Lysine + NADPH + Oxoglutaric acid => Saccharopine + NADP + Water; catalysed by Alpha-aminoadipic semialdehyde synthase, mitochondrial (AASS)
13. Saccharopine + Water + NAD => Allysine + L-Glutamic acid + NADH; catalysed by Alpha-aminoadipic semialdehyde synthase, mitochondrial (AASS)

Proteins:
Low affinity cationic amino acid transporter 2 (SLC7A2, P52569); Mitochondrial ornithine transporter 2 (SLC25A2, Q9BXI2); Alpha-aminoadipic semialdehyde synthase, mitochondrial (AASS, Q9UDR5); Alpha-aminoadipic semialdehyde dehydrogenase (ALDH7A1, P49419); Kynurenine/alpha-aminoadipate aminotransferase, mitochondrial (AADAT, Q8N5Z0); Enoyl-CoA hydratase, mitochondrial (ECHS1, P30084); Hydroxyacyl-coenzyme A dehydrogenase, mitochondrial (HADH, Q16836); Acetyl-CoA acetyltransferase, mitochondrial (ACAT1, P24752); Peroxisomal sarcosine oxidase (PIPOX, Q9P0Z9); Glutaryl-CoA dehydrogenase, mitochondrial (GCDH, Q92947)

Compounds and other labels in the diagram:
(S)-2,3,4,5-Tetrahydropiperidine-2-carboxylate; 3-Hydroxybutyryl-CoA; Acetoacetyl-CoA; Acetyl-CoA; Allysine; Aminoadipic acid; Biotin; Carbon dioxide; Citric acid; Coenzyme A; Crotonoyl-CoA; FAD; Glutaryl-CoA; Hydrogen peroxide; L-Glutamic acid; L-Lysine; L-Pipecolic acid; Lipoamide; Liver; NAD; NADH; NADP; NADPH; Oxoadipic acid; Oxoglutaric acid; Oxygen; Pyridoxal 5'-phosphate; Saccharopine; Thiamine pyrophosphate; Water

References:
PMID 1685795, PMID 9590025, PMID 5690339, PMID 10775527, PMID 12853948, PMID 463877, PMID 20207735, PMID 17068770, PMID 8088832, PMID 12126930, PMID 14702039

Pathway: Saccharopinuria/Hyperlysinemia II (SMP0125699)